A KEGG organism pathway
Organism: Latilactobacillus sakei subsp. sakei (Prokaryotes > Bacteria > Bacilli > Latilactobacillus)
Projected from a reference pathway through KEGG orthologs, so not all of it need apply to this organism.

Genes
- rrsE (16S_rRNA-1): 16S ribosomal RNA [K01977]
- rrsF (16S_rRNA-2): 16S ribosomal RNA [K01977]
- rrsG (16S_rRNA-3): 16S ribosomal RNA [K01977]
- rrsD (16S_rRNA-4): 16S ribosomal RNA [K01977]
- rrsC (16S_rRNA-5): 16S ribosomal RNA [K01977]
- rrsB (16S_rRNA-6): 16S ribosomal RNA [K01977]
- rrsA (16S_rRNA-7): 16S ribosomal RNA [K01977]
- rrlE (23S_rRNA-1): 23S ribosomal RNA [K01980]
- rrlF (23S_rRNA-2): 23S ribosomal RNA [K01980]
- rrlG (23S_rRNA-3): 23S ribosomal RNA [K01980]
- rrlD (23S_rRNA-4): 23S ribosomal RNA [K01980]
- rrl (23S_rRNA-5): 23S ribosomal RNA [K01980]
- rrlB (23S_rRNA-6): 23S ribosomal RNA [K01980]
- rrlA (23S_rRNA-7): 23S ribosomal RNA [K01980]
- rrfE (5S_rRNA-1): 5S ribosomal RNA [K01985]
- rrfF (5S_rRNA-2): 5S ribosomal RNA [K01985]
- rrfG (5S_rRNA-3): 5S ribosomal RNA [K01985]
- rrfD (5S_rRNA-4): 5S ribosomal RNA [K01985]
- rrfC (5S_rRNA-5): 5S ribosomal RNA [K01985]
- rrfB (5S_rRNA-6): 5S ribosomal RNA [K01985]
- rrfA (5S_rRNA-7): 5S ribosomal RNA [K01985]
- rpsA (LCA_1017): 30S Ribosomal protein S1 [K02945]
- rpsB (LCA_1265): 30S ribosomal protein S2 [K02967]
- rpsC (LCA_1758): 30S ribosomal protein S3 [K02982]
- rpsD (LCA_0844): 30S Ribosomal protein S4 [K02986]
- rpsE (LCA_1748): 30S ribosomal protein S5 [K02988]
- rpsF (LCA_0007): 30S Ribosomal protein S6 [K02990]
- rpsG (LCA_1769): 30S ribosomal protein S7 [K02992]
- rpsH (LCA_1751): 30S ribosomal protein S8 [K02994]
- rpsI (LCA_1721): 30S ribosomal protein S9 [K02996]
- rpsJ (LCA_1765): 30S ribosomal protein S10 [K02946]
- rpsK (LCA_1740): 30S ribosomal protein S11 [K02948]
- rpsL (LCA_1770): 30S ribosomal protein S12 [K02950]
- rpsM (LCA_1741): 30S Ribosomal protein S13 [K02952]
- rpsN (LCA_0266): 30S ribosomal protein S14 [K02954]
- rpsO (LCA_1066): 30S Ribosomal protein S15 [K02956]
- rpsP (LCA_0715): 30S ribosomal protein S16 [K02959]
- rpsQ (LCA_1755): 30S ribosomal protein S17 [K02961]
- rpsR (LCA_0009): 30S Ribosomal protein S18 [K02963]
- rpsS (LCA_1760): 30S ribosomal protein S19 [K02965]
- rpsT (LCA_1067): 30S Ribosomal protein S20 [K02968]
- rpsU (LCA_0873): 30S ribosomal protein S21 [K02970]
- rplA (LCA_1671): 50S ribosomal protein L1 [K02863]
- rplB (LCA_1761): 50S ribosomal protein L2 [K02886]
- rplC (LCA_1764): 50S ribosomal protein L3 [K02906]
- rplD (LCA_1763): 50S ribosomal protein L4 [K02926]
- rplE (LCA_1752): 50S ribosomal protein L5 [K02931]
- rplF (LCA_1750): 50S ribosomal protein L6 [K02933]
- rplI (LCA_0011): 50S Ribosomal protein L9 [K02939]
- rplJ (LCA_1667): 50S ribosomal protein L10 [K02864]
- rplK (LCA_1672): 50S ribosomal protein L11 [K02867]
- rplL (LCA_1666): 50S ribosomal protein L7/L12 [K02935]
- rplM (LCA_1722): 50S ribosomal protein L13 [K02871]
- rplN (LCA_1754): 50S ribosomal protein L14 [K02874]
- rplO (LCA_1746): 50S ribosomal protein L15 [K02876]
- rplP (LCA_1757): 50S ribosomal protein L16 [K02878]
- rplQ (LCA_1738): 50S ribosomal protein L17 [K02879]
- rplR (LCA_1749): 50S ribosomal protein L18 [K02881]
- Rpl19 (LCA_0719): 50S ribosomal protein L19 [K02884]
- rplT (LCA_1396): 50S ribosomal protein L20 [K02887]
- rplU (LCA_0670): 50S ribosomal protein L21 [K02888]
- rplV (LCA_1759): 50S ribosomal protein L22 [K02890]
- rplW (LCA_1762): 50S ribosomal protein L23 [K02892]
- rplX (LCA_1753): 50S ribosomal protein L24 [K02895]
- rpmA (LCA_0672): 50S Ribosomal protein L27 [K02899]
- rpmB (LCA_0696): 50S ribosomal protein L28 [K02902]
- rpmC (LCA_1756): 50S ribosomal protein L29 [K02904]
- rpmD (LCA_1747): 50S ribosomal protein L30 [K02907]
- rpmE (LCA_1627): 50S ribosomal protein L31 [K02909]
- rpmF (LCA_1039): 50S ribosomal protein L32 [K02911]
- rpmG1 (LCA_1333): 50S ribosomal protein L33 [K02913]
- rpmG2 (LCA_1676): 50S ribosomal protein L33 [K02913]
- rpmH (LCA_1886): 50S ribosomal protein L34 [K02914]
- rpmI (LCA_1397): 50S ribosomal protein L35 [K02916]
- rpmJ (LCA_1742): 50S ribosomal protein L36 [K02919]

This pathway is Ribosome - Latilactobacillus sakei subsp. sakei.
KEGG pathway lsa03010
Class: Genetic Information Processing > Translation
